MapMan bin: Photosynthesis > calvin cycle > ribulose-1,5-bisphosphat carboxylase/oxygenase (RuBisCo) activity
Species: Spirodela polyrhiza
Database: MapMan bin assignment (PLAZA 5.0)
Identifier: 1.2.1
Parent bin: Photosynthesis > calvin cycle
Child terms with annotated genes: Photosynthesis > calvin cycle > ribulose-1,5-bisphosphat carboxylase/oxygenase (RuBisCo) activity > RuBisCo heterodimer (4); Photosynthesis > calvin cycle > ribulose-1,5-bisphosphat carboxylase/oxygenase (RuBisCo) activity > RuBisCo assembly (13); Photosynthesis > calvin cycle > ribulose-1,5-bisphosphat carboxylase/oxygenase (RuBisCo) activity > RuBisCo regulation (6)

Photosynthesis > calvin cycle > ribulose-1,5-bisphosphat carboxylase/oxygenase (RuBisCo) activity > RuBisCo heterodimer (4):
- Spipo10G0010300
- Spipo14G0042700
- Spipo19G0027700
- Spipo30G0009500

Photosynthesis > calvin cycle > ribulose-1,5-bisphosphat carboxylase/oxygenase (RuBisCo) activity > RuBisCo assembly (13):
Spipo0G0032100 Spipo11G0015500 Spipo11G0016200 Spipo11G0057000 Spipo12G0014200 Spipo16G0039200 Spipo17G0043100 Spipo1G0025400 Spipo21G0001800 Spipo2G0030700 Spipo2G0071300 Spipo5G0039700 Spipo5G0043900

Photosynthesis > calvin cycle > ribulose-1,5-bisphosphat carboxylase/oxygenase (RuBisCo) activity > RuBisCo regulation (6):
Spipo0G0009300, Spipo1G0062700, Spipo22G0039000, Spipo23G0013400, Spipo2G0036000, Spipo7G0063900
